Organism: Glycine max

Inferred computationally, by protein orthology, from the curated rice pathway; names of forms and residue numbers follow that pathway's proteins.

Steps in order:

Reaction 1: Myo-inositol oxygenase
Equation: O2 + Ins -> H2O + GlcA
Takes place in: cytosol
Catalyst: Homologues of inositol oxygenase (LOC_OS06G36560.1), inositol oxygenase activity (EC 1.13.99.1)
Where:
  Ins = myo-inositol
  GlcA = D-glucuronate
  Homologues of inositol oxygenase (LOC_OS06G36560.1) = any of LOC100788665, LOC100794523, GLYMA_08G101300, LOC100791726, LOC100809388, LOC100777649
Followed by: step 2

Reaction 2: Glucuronokinase
Equation: GlcA + ATP -> alpha-D-glucuronate 1-phosphate + ADP
Takes place in: cytosol
Catalyst: LOC100793412, glucuronokinase activity (EC 2.7.1.43)
Where:
  alpha-D-glucuronate 1-phosphate = D-glucuronate 1-phosphate
Followed by: step 3

Reaction 3: Glucuronate-1-phosphate uridylyltransferase
Equation: alpha-D-glucuronate 1-phosphate + UTP -> UDP-GlcA + PPi
Takes place in: cytosol
Catalyst: Homologues of Glucuronate-1-phosphate uridylyltransferase (LOC_Os06g48760), glucuronate-1-phosphate uridylyltransferase activity (EC 2.7.7.44)
Where:
  UDP-GlcA = UDP-alpha-D-glucuronate(3-)
  Homologues of Glucuronate-1-phosphate uridylyltransferase (LOC_Os06g48760) = any of LOC100793599, USP1

Genes (9): GLYMA_08G101300, LOC100777649, LOC100788665, LOC100791726, LOC100793412, LOC100793599, LOC100794523, LOC100809388, USP1

Pathway: UDP-D-glucuronate biosynthesis (from myo-inositol)
Plant Reactome R-GMA-1119431

Parent pathway: Carbohydrate metabolism